Organism: Sorghum bicolor
Source: MapMan bin assignment (PLAZA 5.0)

Genes assigned to this bin (4):
LOC110431693, LOC110432973, LOC8084895, LOC110430294

MapMan bin: External stimuli response > toxic compounds > arsenic > glutathione-mediated detoxification > class lambda glutathione S-transferase
Identifier: 26.7.2.3.2
Parent bin: External stimuli response > toxic compounds > arsenic > glutathione-mediated detoxification
